Cell wall organisation > cutin and suberin > cuticular lipid formation > monoacylglyceryl ester monomer biosynthesis
Vanilla planifolia, MapMan bin assignment (PLAZA 5.0)

Identifier: 21.9.1.5
Parent bin: Cell wall organisation > cutin and suberin > cuticular lipid formation
Child terms with annotated genes: Cell wall organisation > cutin and suberin > cuticular lipid formation > monoacylglyceryl ester monomer biosynthesis > cutin sn-glycerol-3-phosphate acyltransferase (2)

Cell wall organisation > cutin and suberin > cuticular lipid formation > monoacylglyceryl ester monomer biosynthesis > cutin sn-glycerol-3-phosphate acyltransferase (2):
HPP92_019215, HPP92_006632
